# Protein translocation > mitochondrion > outer mitochondrion membrane TOM translocation system

Organism: Lupinus albus
Source: MapMan bin assignment (PLAZA 5.0)

Protein translocation > mitochondrion > outer mitochondrion membrane TOM translocation system > component Tom5 (2):
Lalb_Chr13g0302811, Lalb_Chr12g0197241

Protein translocation > mitochondrion > outer mitochondrion membrane TOM translocation system > component Tom6 (2):
Lalb_Chr01g0002891, Lalb_Chr03g0025901

Protein translocation > mitochondrion > outer mitochondrion membrane TOM translocation system > component Tom7 (2):
Lalb_Chr16g0390871 Lalb_Chr09g0331931

Protein translocation > mitochondrion > outer mitochondrion membrane TOM translocation system > component Tom22 (3):
Lalb_Chr03g0036961, Lalb_Chr19g0128521, Lalb_Chr21g0314111

Protein translocation > mitochondrion > outer mitochondrion membrane TOM translocation system > component Tom20 (3):
Lalb_Chr06g0174271, Lalb_Chr21g0317441, Lalb_Chr02g0157691

Protein translocation > mitochondrion > outer mitochondrion membrane TOM translocation system > component Tom40 (2):
Lalb_Chr09g0330751, Lalb_Chr16g0387411

Protein translocation > mitochondrion > outer mitochondrion membrane TOM translocation system > component OM64 (1):
- Lalb_Chr05g0217541

Identifier: 23.2.1
Parent bin: Protein translocation > mitochondrion
Child terms with annotated genes: Protein translocation > mitochondrion > outer mitochondrion membrane TOM translocation system > component Tom5 (2); Protein translocation > mitochondrion > outer mitochondrion membrane TOM translocation system > component Tom6 (2); Protein translocation > mitochondrion > outer mitochondrion membrane TOM translocation system > component Tom7 (2); Protein translocation > mitochondrion > outer mitochondrion membrane TOM translocation system > component Tom22 (3); Protein translocation > mitochondrion > outer mitochondrion membrane TOM translocation system > component Tom20 (3); Protein translocation > mitochondrion > outer mitochondrion membrane TOM translocation system > component Tom40 (2); Protein translocation > mitochondrion > outer mitochondrion membrane TOM translocation system > component OM64 (1)
